Pathway: beta-Lactam resistance - Barnesiella viscericola
KEGG pathway bvs01501
Organism: Barnesiella viscericola (Prokaryotes > Bacteria > Bacteroidota > Barnesiella)
Derived from the reference map by orthology, which does not show that the pathway is active here.
Only part of this genome's gene assignments is listed here.
Class: Human Diseases > Drug resistance: antimicrobial

The beta-lactam antibiotics are the most widely used group of antibiotics, which exert their effect by interfering with the structural crosslinking of peptidoglycans in bacterial cell walls. Over the past decades, a rapid increase in the number of beta-lactam-resistant clinical isolates is observed. Bacterial resistance to beta-lactam antibiotics can be achieved by any of the following strategies: producing inactivating enzymes called beta-lactamases, altering the beta-lactam targets of penicillin-binding proteins (PBPs), reducing transport of beta-lactams into the periplasmic space via changes in porins, and using the mechanisms for exclusion of beta-lactams by way of efflux pumps. Resistance may result from intrinsic properties of organisms, through gene mutations, and through plasmid- and transposon-specified genes.

Interactions and regulation (reference wiring, genes placed by orthology)
- Key: -> activation, -| inhibition, => induced expression, =| repressed expression, --- binding, -+- dissociation, ..> indirect effect, -/- lost interaction, ... state change.
- BARVI_05015 [blaI] =| BARVI_02815 [penP]
- BARVI_02815 [penP] -| beta-Lactam antibiotics
- beta-Lactam antibiotics -| BARVI_09800 [mrcA]; BARVI_05045 [mrdA]; BARVI_06735 [ftsI]; the complex of BARVI_00640 [acrB] group (BARVI_00640 [acrB], BARVI_03185 [acrB], BARVI_12970 [acrB], BARVI_13000 [acrB]) + BARVI_00645 [acrA] group (BARVI_00645 [acrA], BARVI_03190 [acrA], BARVI_12965 [acrA], BARVI_12995 [acrA]) + BARVI_10030 [tolC] group (BARVI_10030 [tolC], BARVI_10895 [tolC], BARVI_11500 [tolC], BARVI_11615 [tolC], BARVI_12990 [tolC], BARVI_00635 [oprM], BARVI_03180 [oprM], BARVI_12975 [oprM])
- beta-Lactam antibiotics -> BARVI_04285 [ampG]/BARVI_06105 [ampG] (indirect effect)

Genes
- BARVI_05015: transcriptional regulator [K02171]
- BARVI_00645: acriflavin resistance protein [K03585]
- BARVI_03190: hemolysin D [K03585]
- BARVI_12965: hemolysin D [K03585]
- BARVI_12995: RND transporter MFP subunit [K03585]
- BARVI_06735: hypothetical protein [K03587; EC 3.4.16.4]
- BARVI_09800: penicillin-binding protein 1A [K05366; EC 2.4.99.28, 3.4.16.4]
- BARVI_05045: penicillin-binding protein 2 [K05515; EC 3.4.16.4]
- BARVI_04285: major facilitator transporter [K08218]
- BARVI_06105: MFS transporter [K08218]
- BARVI_10030: hypothetical protein [K12340]
- BARVI_10895: transporter [K12340]
- BARVI_11500: transporter [K12340]
- BARVI_11615: alkaline protease [K12340]
- BARVI_12990: transporter [K12340]
- BARVI_02815: beta-lactamase [K17836; EC 3.5.2.6]
- BARVI_00640: aminoglycoside transporter [K18138]
- BARVI_03185: multidrug transporter AcrB [K18138]
- BARVI_12970: multidrug transporter AcrB [K18138]
- BARVI_13000: multidrug transporter AcrB [K18138]
- BARVI_00635: membrane protein [K18139]
- BARVI_03180: multidrug transporter [K18139]
- BARVI_12975: multidrug transporter [K18139]

Modules complete in this genome
- beta-Lactam resistance, Bla system (M00627)
